Candidatus Planktophila sulfonica

Carbohydrate-active enzymes of this genome, by CAZy family (locus or protein name [GenBank protein]).
Taxonomy ID: 1884904
Lineage: cellular organisms; Bacteria; Bacillati; Actinomycetota; Actinomycetes; Candidatus Nanopelagicales; Candidatus Nanopelagicaceae; Candidatus Planktophila
Glycoside Hydrolases (GH) in 13 proteins; GlycosylTransferases (GT) in 20 proteins; Carbohydrate Esterases (CE) in 2 proteins; Carbohydrate-Binding Modules (CBM) in 2 proteins

GH1
  A1sIA56_00090 [ASY15350.1]
GH2
  A1sIA56_02285 [ASY15749.1]
  A1sIA56_00410 [ASY15409.1]
GH13
  A1sIA56_01370 [ASY15583.1]
  A1sIA56_04845 [ASY16222.1]
GH18
  A1sIA56_01085 [ASY15532.1]
GH20
  A1sIA56_06515 [ASY16521.1]
GH25
  A1sIA56_01760 [ASY15652.1]
GH32
  A1sIA56_00065 [ASY15345.1]
GH36
  A1sIA56_01820 [ASY15661.1]
GHnc
  A1sIA56_00770 [ASY15472.1]
GT2
  A1sIA56_02605 [ASY15811.1]
  A1sIA56_03260 [ASY15931.1]
  A1sIA56_05135 [ASY16274.1]
  A1sIA56_04985 [ASY16248.1]
  A1sIA56_00230 [ASY15376.1]
GT4
  A1sIA56_03640 [ASY16004.1]
  A1sIA56_06205 [ASY16468.1]
  A1sIA56_01905 [ASY15677.1]
  A1sIA56_02505 [ASY15791.1]
  A1sIA56_00365 [ASY15400.1]
  A1sIA56_01900 [ASY15676.1]
  A1sIA56_04050 [ASY16075.1]
GT11
  A1sIA56_00235 [ASY15377.1]
GT28
  A1sIA56_02715 [ASY15831.1]
GT39
  A1sIA56_00610 [ASY16600.1]
GT51
  A1sIA56_06805 [ASY16574.1]
GT119
  A1sIA56_02710 [ASY15830.1]
  A1sIA56_04635 [ASY16187.1]
GTnc
  A1sIA56_00195 [ASY15370.1]
  A1sIA56_00220 [ASY15374.1]
CE9
  A1sIA56_06560 [ASY16530.1]
CE14
  A1sIA56_05020 [ASY16253.1]
CBM48+GH13
  A1sIA56_01890 [ASY15674.1]
  A1sIA56_01365 [ASY15582.1]